A KEGG organism pathway
Organism: Borrelia maritima (Prokaryotes > Bacteria > Spirochaetota > Borreliella)
Derived from the reference map by orthology, which does not show that the pathway is active here.
Only part of this genome's gene assignments is listed here.

Reaction sequence 1 (genes listed for only part of it)
(1) UMP <=> UDP. Reaction R00158.
(2) UDP <=> UTP. ATP + UDP <=> ADP + UTP (R00156, EC 2.7.4.6). Catalysed by nucleoside-diphosphate kinase: DB723_02320.
(3) UTP => CTP. ATP + UTP + Ammonia <=> ADP + Orthophosphate + CTP (R00571, EC 6.3.4.2). Catalysed by CTP synthase: pyrG (DB723_02865). Alternatively: ATP + UTP + L-Glutamine + H2O <=> ADP + Orthophosphate + CTP + L-Glutamate (R00573, EC 6.3.4.2). Catalysed by CTP synthase: pyrG.
(4) CTP <=> CDP. ATP + CDP <=> ADP + CTP (R00570, EC 2.7.4.6). Catalysed by nucleoside-diphosphate kinase: DB723_02320.

Further reactions
dUDP <=> dUTP. ATP + dUDP <=> ADP + dUTP (R02331, EC 2.7.4.6). Catalysed by nucleoside-diphosphate kinase: DB723_02320.
dTMP => dTDP. ATP + dTMP <=> ADP + dTDP (R02094, EC 2.7.4.9). Catalysed by dTMP kinase: tmk (DB723_04005).
dTDP <=> dTTP. ATP + dTDP <=> ADP + dTTP (R02093, EC 2.7.4.6). Catalysed by nucleoside-diphosphate kinase: DB723_02320.
Uridine => UMP. ATP + Uridine <=> ADP + UMP (R00964, EC 2.7.1.48). Catalysed by uridine kinase: udk (DB723_00075).
Uridine => UMP. UTP + Uridine <=> UDP + UMP (R00967). Catalysed by uridine kinase: udk.
Uridine => UMP. GTP + Uridine <=> GDP + UMP (R00968, EC 2.7.1.48). Catalysed by uridine kinase: udk.
Uridine => UMP. ITP + Uridine <=> IDP + UMP (R00970). Catalysed by uridine kinase: udk.
Uridine => UMP. dGTP + Uridine <=> dGDP + UMP (R01880). Catalysed by uridine kinase: udk.
Uridine => UMP. dTTP + Uridine <=> dTDP + UMP (R02097). Catalysed by uridine kinase: udk.
Uridine => UMP. dCTP + Uridine <=> dCDP + UMP (R02327). Catalysed by uridine kinase: udk.
Uridine => UMP. dUTP + Uridine <=> dUDP + UMP (R02332). Catalysed by uridine kinase: udk.
dUMP => dUDP. ATP + dUMP <=> ADP + dUDP (R02098, EC 2.7.4.9). Catalysed by dTMP kinase: tmk.
Deoxyuridine => dUMP. ATP + Deoxyuridine <=> ADP + dUMP (R02099, EC 2.7.1.21). Catalysed by thymidine kinase: DB723_03995.
Thymidine => dTMP. ATP + Thymidine <=> ADP + dTMP (R01567, EC 2.7.1.21). Catalysed by thymidine kinase: DB723_03995.
Cytidine => CMP. ATP + Cytidine <=> ADP + CMP (R00513, EC 2.7.1.48). Catalysed by uridine kinase: udk.
Cytidine => CMP. UTP + Cytidine <=> UDP + CMP (R00516). Catalysed by uridine kinase: udk.
dCDP <=> dCTP. ATP + dCDP <=> ADP + dCTP (R02326, EC 2.7.4.6). Catalysed by nucleoside-diphosphate kinase: DB723_02320.
2'-Deoxy-5-hydroxymethylcytidine-5'-diphosphate => 2'-Deoxy-5-hydroxymethylcytidine-5'-triphosphate. 2'-Deoxy-5-hydroxymethylcytidine-5'-diphosphate + ATP <=> 2'-Deoxy-5-hydroxymethylcytidine-5'-triphosphate + ADP (R00139, EC 2.7.4.6). Catalysed by nucleoside-diphosphate kinase: DB723_02320.
Deoxycytidine => Deoxyuridine. Deoxycytidine + H2O <=> Deoxyuridine + Ammonia (R02485, EC 3.5.4.5). Catalysed by cytidine deaminase: cdd (DB723_03100).
Cytidine => CMP. GTP + Cytidine <=> GDP + CMP (R00517, EC 2.7.1.48). Catalysed by uridine kinase: udk.
Cytidine => CMP. dATP + Cytidine <=> dADP + CMP (R01548). Catalysed by uridine kinase: udk.
Cytidine => Uridine. Cytidine + H2O <=> Uridine + Ammonia (R01878, EC 3.5.4.5). Catalysed by cytidine deaminase: cdd.
Cytidine => CMP. dGTP + Cytidine <=> dGDP + CMP (R02091). Catalysed by uridine kinase: udk.
Cytidine => CMP. dCTP + Cytidine <=> dCDP + CMP (R02371). Catalysed by uridine kinase: udk.
Cytidine => CMP. dUTP + Cytidine <=> dUDP + CMP (R02372). Catalysed by uridine kinase: udk.

Name of this pathway: Pyrimidine metabolism - Borrelia maritima
KEGG pathway bmat00240
Class: Metabolism > Nucleotide metabolism
